Clusters of the STRING functional association network
Organism: Bordetella hinzii

Flagellar assembly: flaG, fliD, fliS, fliE, fliF, fliG, fliH, fliI, fliJ, fliK, cheC1, fliM, fliN, fliO, fliP, fliQ, fliR, flgL, flgK, flgJ, flgI, flgH, flgG, flgF, flgE, flgD, flgC, flgB, flgA, flhF, flhA_1, flhB_2, flaA
Bacterial-type flagellum: fliE, fliF, fliG, fliH, fliI, fliJ, fliK, cheC1, fliM, fliN, fliO, fliP, fliQ, fliR, flgL, flgK, flgJ, flgI, flgH, flgG, flgF, flgE, flgD, flgC, flgB, flgA, flhB_2
Cytoskeletal motor activity, and Flagellar rotation: fliE, fliF, fliG, fliH, fliI, fliJ, fliK, cheC1, fliM, fliN, fliO
Cytoskeletal motor activity: fliF, fliG, fliH, fliI, fliM, fliN
Bacterial-type flagellum basal body, rod, and Flagellar hook-basal body protein, FlgE/F/G: flgI, flgH, flgG, flgF, flgE, flgD, flgC, flgB
phenylalanyl-tRNA aminoacylation, and Aminoacyl-tRNA synthetase, class II (D/K/N): aspS, thrS, pheT, pheS, valS
Bacterial chemotaxis, and Chemotaxis protein CheW: bdlA, trg_1, trg_2, tsr_1, tsr_2, mcpC, cheZ, cheY, cheB_1, cheR, tsr_3, cheW, cheA_1, cheY_2, cheB_2, AKQ56705.1, wspC, cheW_2, yoaH, cheD
Bacterial chemotaxis: trg_2, tsr_2, mcpC, cheZ, cheY, cheB_1, cheR, tsr_3, cheW, cheA_1, cheY_2
CheW-like domain, and Methyl-accepting chemotaxis protein, four helix bundle domain superfamily: tsr_2, cheB_1, tsr_3, cheW, cheA_1
Chemotaxis protein CheW, and Demethylation: cheB_2, AKQ56705.1, wspC, cheW_2, yoaH
Transcriptional regulatory protein WalR-like, and Histidine kinase domain: kinB, AKQ53380.1, regX3, ompR_1, qseB_1, qseC_1, envZ_1, ompR_3, qseC_2, tctD_1, torR, degU_2, rcsB, nreC, liaS, bvgS, bvgA, tmoT_2, AKQ56156.1, kup, qseC_3, qseB_3, ompR_4, envZ_2, degU_3, qseC_4, qseB_4, senX3, phoB_1, arcB_2, rssA, tctD_2, tctD_3, qseC_5
Transcriptional regulatory protein WalR-like, and Histidine kinase domain: qseB_1, qseC_1, envZ_1, ompR_3, qseC_2, tctD_1, torR, degU_2, rcsB, nreC, liaS, bvgS, bvgA, tmoT_2, AKQ56156.1, ompR_4, envZ_2, degU_3, qseC_4, qseB_4, senX3, phoB_1, arcB_2, rssA, tctD_2, tctD_3, qseC_5
Two-component regulatory system, and Two-component sensor kinase N-terminal: qseB_1, qseC_1, envZ_1, ompR_3, qseC_2, tctD_1, torR, tmoT_2, ompR_4, envZ_2, degU_3, qseC_4, qseB_4, senX3, phoB_1, arcB_2, rssA, tctD_2, tctD_3, qseC_5
Two-component sensor kinase N-terminal, and Transcriptional regulatory protein, C terminal: qseB_1, qseC_1, torR, tmoT_2, degU_3, qseC_4, qseB_4, arcB_2, rssA, tctD_2, tctD_3, qseC_5
Two-component sensor kinase N-terminal, and Transcriptional regulatory protein, C terminal: qseB_1, qseC_1, rssA, tctD_2, tctD_3, qseC_5
Protein export: secE, secB, ffh, ftsY, secG, secF, secD, yajC, secA, secA-2, yidC
Two-component regulatory system: envZ_1, ompR_3, ompR_4, envZ_2, senX3, phoB_1
Helix_turn_helix, Lux Regulon, and 7TM diverse intracellular signalling: degU_2, rcsB, nreC, liaS, bvgS, bvgA, AKQ56156.1
SRP/SRP receptor, N-terminal, and Protein carrier chaperone: secE, ffh, ftsY, secG, yidC
Nucleotide cyclase, and Motif C-terminal to PAS motifs (likely to contribute to PAS structural domain): adrA, dosP, arcA, cph2_1, yfgF, aer_1, yjcC, rpfG_1, barA, cph2_2, adrB_1, cph2_3, aer_2, fixL, ycdT_2, dosC_1, pleD, arcB_1, dosC_2, ydaM_1, cph2_4, rpfG_2, yedQ, ydaM_2, adrB_2
Nucleotide cyclase, and Motif C-terminal to PAS motifs (likely to contribute to PAS structural domain): adrA, dosP, arcA, cph2_1, yfgF, aer_1, yjcC, rpfG_1, barA, cph2_2, cph2_3, aer_2, fixL, pleD, arcB_1, cph2_4, ydaM_2
Motif C-terminal to PAS motifs (likely to contribute to PAS structural domain), and EAL domain: dosP, arcA, yfgF, aer_1, yjcC, barA, cph2_2, cph2_3, aer_2, fixL, arcB_1
PAS-associated, C-terminal, and EAL domain: arcA, barA, cph2_2, fixL, arcB_1
EAL domain: dosP, yfgF, yjcC, cph2_3, aer_2
Double Cache domain 1, and CSS motif domain associated with EAL: adrB_1, dosC_2, ydaM_1, rpfG_2, yedQ, adrB_2
Mixed, incl. Lipoteichoic acid synthase-like, and FAD-binding, type PCMH, subdomain 1: AKQ54078.1, AKQ54079.1, qseB_2, mtrB, ltaS2
Mixed, incl. Sigma-54 interaction domain, conserved site, and Regulation of nitrogen utilization: acoR_1, glnA, glnL, ntrC, rpoN_1, prpR, map_2, glnD, marC_2, glnB, glnK, amtB, dctB, dctD, zraR_2, rpoN_2
Mixed, incl. Nitrogen regulatory protein PII, and Acid-ammonia (or amide) ligase activity: glnA, glnL, ntrC, glnB, amtB
Sigma-54, DNA binding domain, and Sigma-54 interaction domain, conserved site: acoR_1, rpoN_1, prpR, zraR_2, rpoN_2
Mixed, incl. Copper ion binding, and P-type ATPase, subfamily IB: sodC1, hmrR, actP_2, AKQ55497.1, silP, merR1, cadA, loiP, phoB_2, phoR, czcR, cusS, copC2, copA_3, copB, AKQ57507.1
Heavy-metal-associated domain, and Copper: sodC1, hmrR, actP_2, AKQ55497.1, silP
Copper ion binding, and Two-component regulatory system: phoB_2, phoR, czcR, cusS, copC2, copA_3, copB, AKQ57507.1
Mixed, incl. Type II secretion system (T2SS), protein F, and Negative regulation by symbiont of host apoptotic process: AKQ55103.1, AKQ55104.1, AKQ55105.1, AKQ55106.1, AKQ55107.1, gspD, ptlH, AKQ55110.1, AKQ55111.1, AKQ56750.1, AKQ56844.1, AKQ56845.1, zraR_1, AKQ56847.1, AKQ56848.1, tadD_1, tadC, AKQ56851.1, AKQ56852.1, AKQ56853.1, pulD, AKQ56855.1, AKQ56856.1, AKQ56857.1, AKQ56858.1, AKQ56859.1, AKQ56860.1
Mixed, incl. TadE-like, and Type II secretion system (T2SS), protein F: zraR_1, AKQ56847.1, AKQ56848.1, tadD_1, tadC, AKQ56851.1, AKQ56852.1, AKQ56853.1, pulD, AKQ56855.1, AKQ56856.1, AKQ56857.1, AKQ56858.1, AKQ56859.1, AKQ56860.1
Mixed, incl. Type II secretion system (T2SS), protein F, and Regulation of cell division: zraR_1, AKQ56847.1, AKQ56848.1, tadD_1, tadC, AKQ56851.1, AKQ56852.1, AKQ56853.1, pulD, AKQ56855.1
Type II secretion system (T2SS), protein F, and Regulation of cell division: tadC, AKQ56851.1, AKQ56852.1, AKQ56853.1, pulD
Mixed, incl. Type II secretion system (T2SS), protein F, and Pilus assembly, Flp-type CpaB: AKQ55103.1, AKQ55104.1, AKQ55105.1, AKQ55106.1, AKQ55107.1, gspD, ptlH, AKQ55110.1, AKQ55111.1, AKQ56750.1
Type II secretion system (T2SS), protein F, and Pilus assembly, Flp-type CpaB: AKQ55107.1, gspD, ptlH, AKQ55110.1, AKQ55111.1
Mixed, incl. Protein of unknown function DUF3300, and HI0933-like protein: ydiK_3, gmr, AKQ55779.1, AKQ56746.1, AKQ56879.1, AKQ56880.1, AKQ56881.1, AKQ56882.1, AKQ56883.1, AKQ56884.1, AKQ56888.1, AKQ57066.1
Mixed, incl. Protein of unknown function DUF3300, and HI0933-like protein: AKQ56879.1, AKQ56880.1, AKQ56881.1, AKQ56882.1, AKQ56883.1, AKQ56884.1
